EMBL GEMs Lactobacillus paracollinoides TMW 1 1994: Pentose phosphate pathway
Organism: Lactobacillus paracollinoides TMW 1 1994
9 reactions and 11 genes.
The model file names no subsystems; reactions are grouped by the subsystem or pathway that their identifiers have in BiGG, VMH, KEGG or MetaCyc, so a group may be only a fragment of its pathway.

1. Glucose 6-phosphate dehydrogenase, EC 1.1.1.49
   D-Glucose 6-phosphate + Nicotinamide adenine dinucleotide phosphate <-> 6-phospho-D-glucono-1,5-lactone + H+ + Nicotinamide adenine dinucleotide phosphate - reduced  (cytosol)
   Genes: WP_054712055.1

2. 6-phosphogluconolactonase, EC 3.1.1.31
   6-phospho-D-glucono-1,5-lactone + H2O -> 6-Phospho-D-gluconate + H+  (cytosol)
   Genes: WP_065912524.1

3. Phosphogluconate dehydrogenase, EC 1.1.1.44
   6-Phospho-D-gluconate + Nicotinamide adenine dinucleotide phosphate -> CO2 + Nicotinamide adenine dinucleotide phosphate - reduced + D-Ribulose 5-phosphate  (cytosol)
   Genes: WP_054711110.1 or WP_065928620.1

4. Ribulose 5-phosphate 3-epimerase, EC 5.1.3.1
   D-Ribulose 5-phosphate <-> D-Xylulose 5-phosphate  (cytosol)
   Genes: WP_054707061.1

5. Transketolase, EC 2.2.1.1
   Alpha-D-Ribose 5-phosphate + D-Xylulose 5-phosphate <-> Glyceraldehyde 3-phosphate + Sedoheptulose 7-phosphate  (cytosol)
   Genes: WP_065928552.1

6. Transaldolase, EC 2.2.1.2
   Glyceraldehyde 3-phosphate + Sedoheptulose 7-phosphate <-> D-Erythrose 4-phosphate + D-Fructose 6-phosphate  (cytosol)
   Genes: WP_054710265.1 or WP_082409283.1

7. Transketolase, EC 2.2.1.1
   D-Erythrose 4-phosphate + D-Xylulose 5-phosphate <-> D-Fructose 6-phosphate + Glyceraldehyde 3-phosphate  (cytosol)
   Genes: WP_065928552.1

8. Ribose-5-phosphate isomerase, EC 5.3.1.6
   Alpha-D-Ribose 5-phosphate <-> D-Ribulose 5-phosphate  (cytosol)
   Genes: WP_054712311.1 or WP_065911487.1

9. Glucose 6 phosphate isomerase, EC 5.3.1.9
   D-Glucose 6-phosphate <-> Beta D glucose 6 phosphate  (cytosol)
   Genes: WP_065902847.1